MapMan bin: RNA processing > RNA surveillance > exosome complex > EXO9 core complex > component RRP40
Species: Petunia axillaris
Database: MapMan bin assignment (PLAZA 5.0)
Identifier: 16.4.1.1.1
Parent bin: RNA processing > RNA surveillance > exosome complex > EXO9 core complex

Genes assigned to this bin (1):
- Peaxi162Scf00689g00228
